Organism: Cucumis sativus L.
Source: MapMan bin assignment (PLAZA 5.0)

Genes assigned to this bin (1):
- CsaV3_3G012710

MapMan bin: Photosynthesis > photophosphorylation > chlororespiration > NADH dehydrogenase-like (NDH) complex > subcomplex B > component PnsB5/NDH18
Identifier: 1.1.8.1.3.5
Parent bin: Photosynthesis > photophosphorylation > chlororespiration > NADH dehydrogenase-like (NDH) complex > subcomplex B
